Type V secretion system in Providencia stuartii MRSN 2154

Genome GCF_000259175.1 (Gammaproteobacteria); 3 of 4 orthologous groups present.

- FhaC, Two-partner (type Vb) secretion system  protein, HlyB/FhaC/ShlB/HecB family (COG2831): S70_RS08800 (WP_014656986.1, 526 aa)
- TamB, Autotransporter translocation and assembly protein TamB (COG2911): S70_RS11855 (WP_014657319.1, 1256 aa)
- Hia, Type Vc autotransporter adhesin, Ata/Hia family (COG5295): S70_RS22520 (WP_014658078.1, 239 aa)
Not found in this genome: EstA (COG5571)
